MapMan bin: Vesicle trafficking > multi-pathway trafficking regulation > clathrin coated vesicle (CCV) machinery > CCV accessory factor activities > regulatory protein (MTV1)
Species: Cucumis sativus
Database: MapMan bin assignment (MapMan store resource 536)
Identifier: 22.5.1.8.3
Parent bin: Vesicle trafficking > multi-pathway trafficking regulation > clathrin coated vesicle (CCV) machinery > CCV accessory factor activities

Genes assigned to this bin (1):
- csav3_3g023750
